Tetrahydrofolate biosynthesis in Legionella santicrucis

Class: Cofactor biosynthesis. Proteins placed by automatic annotation (unreviewed entries).

Sub-pathway: 2-amino-4-hydroxy-6-hydroxymethyl-7,8-dihydropteridine diphosphate from 7,8-dihydroneopterin triphosphate
Step 3 of 4: dihydroneopterin aldolase (EC 4.1.2.25). Genes: Lsan_3445 (A0A0W0YCI8)
  7,8-dihydroneopterin = 6-hydroxymethyl-7,8-dihydropterin + glycolaldehyde [RHEA:10540]

Sub-pathway: 7,8-dihydrofolate from 2-amino-4-hydroxy-6-hydroxymethyl-7,8-dihydropteridine diphosphate and 4-aminobenzoate
Step 1 of 2: dihydropteroate synthase (EC 2.5.1.15). Genes: folP (Lsan_0785, A0A0W0Z8D7)
  (7,8-dihydropterin-6-yl)methyl diphosphate + 4-aminobenzoate = 7,8-dihydropteroate + diphosphate [RHEA:19949]
Step 2 of 2: tetrahydrofolate synthase (EC 6.3.2.17); dihydrofolate synthase (EC 6.3.2.12). Genes: folC (Lsan_1977, A0A0W0YVK7)
  (6S)-5,6,7,8-tetrahydrofolyl-(gamma-L-Glu)(n) + L-glutamate + ATP = (6S)-5,6,7,8-tetrahydrofolyl-(gamma-L-Glu)(n+1) + ADP + phosphate + H(+) [RHEA:10580]
  7,8-dihydropteroate + L-glutamate + ATP = 7,8-dihydrofolate + ADP + phosphate + H(+) [RHEA:23584]
  (6R)-5,10-methylenetetrahydrofolyl-(gamma-L-Glu)(n) + L-glutamate + ATP = (6R)-5,10-methylenetetrahydrofolyl-(gamma-L-Glu)(n+1) + ADP + phosphate + H(+) [RHEA:51912]
  10-formyltetrahydrofolyl-(gamma-L-Glu)(n) + L-glutamate + ATP = 10-formyltetrahydrofolyl-(gamma-L-Glu)(n+1) + ADP + phosphate + H(+) [RHEA:51904]

Sub-pathway: 5,6,7,8-tetrahydrofolate from 7,8-dihydrofolate
Step 1 of 1: dihydrofolate reductase (EC 1.5.1.3). Genes: folA (Lsan_0609, A0A0W0ZC85)
  (6S)-5,6,7,8-tetrahydrofolate + NADP(+) = 7,8-dihydrofolate + NADPH + H(+) [RHEA:15009]

Not placed at a step:
Other members. Genes: folK (Lsan_3387, A0A0W0YG71)
